One carbon pool by folate - Pontibacter sp. SGAir0037
KEGG pathway pont00670
Organism: Pontibacter sp. SGAir0037 (Prokaryotes > Bacteria > Bacteroidota > Pontibacter)
Derived from the reference map by orthology, which does not show that the pathway is active here.
Only part of this genome's gene assignments is listed here.
Class: Metabolism > Metabolism of cofactors and vitamins

Reactions:
Tetrahydrofolate <=> 5,10-Methylenetetrahydrofolate. 5,10-Methylenetetrahydrofolate + Glycine + H2O <=> Tetrahydrofolate + L-Serine (R00945, EC 2.1.2.1). Catalysed by glycine hydroxymethyltransferase: glyA (C1N53_17450).
Tetrahydrofolate <=> 5,10-Methylenetetrahydrofolate. [Protein]-S8-aminomethyldihydrolipoyllysine + Tetrahydrofolate <=> Dihydrolipoylprotein + 5,10-Methylenetetrahydrofolate + Ammonia (R04125, EC 2.1.2.10). Catalysed by glycine cleavage system T protein (aminomethyltransferase): gcvT (C1N53_13960).
5,10-Methylenetetrahydrofolate => 5-Methyltetrahydrofolate. 5-Methyltetrahydrofolate + NAD+ <=> 5,10-Methylenetetrahydrofolate + NADH + H+ (R07168, EC 1.5.1.54). Catalysed by methylenetetrahydrofolate reductase (NADH): metF (C1N53_16065).
5,10-Methenyltetrahydrofolate => Folinic acid. Folinic acid <=> 5,10-Methenyltetrahydrofolate + H2O (R02300, EC 2.1.2.10). Catalysed by glycine cleavage system T protein (aminomethyltransferase): gcvT.
5,10-Methenyltetrahydrofolate => Tetrahydrofolate. 5'-Phosphoribosylglycinamide + 5,10-Methenyltetrahydrofolate + H2O <=> 5'-Phosphoribosyl-N-formylglycinamide + Tetrahydrofolate (R04326, EC 2.1.2.2). Catalysed by phosphoribosylglycinamide formyltransferase 1: purN (C1N53_15955).
10-Formyltetrahydrofolate => Tetrahydrofolate. 10-Formyltetrahydrofolate + H2O <=> Formate + Tetrahydrofolate (R00944, EC 3.5.1.10). Catalysed by formyltetrahydrofolate deformylase: purU (C1N53_06635).
10-Formyltetrahydrofolate <=> Tetrahydrofolate. 10-Formyltetrahydrofolate + 5'-Phosphoribosylglycinamide <=> Tetrahydrofolate + 5'-Phosphoribosyl-N-formylglycinamide (R04325, EC 2.1.2.2). Catalysed by phosphoribosylglycinamide formyltransferase 1: purN.

Other genes on the map:
gcvP (C1N53_16880): glycine cleavage system P protein (glycine dehydrogenase) [K00281; EC 1.4.4.2]
lpdA (C1N53_11705): dihydrolipoyl dehydrogenase [K00382; EC 1.8.1.4]
lpdA (C1N53_16795): dihydrolipoyl dehydrogenase [K00382; EC 1.8.1.4]
lpdA (C1N53_22340): dihydrolipoyl dehydrogenase [K00382; EC 1.8.1.4]
gcvH (C1N53_19965): glycine cleavage system H protein [K02437]

Modules complete in this genome:
Glycine cleavage system (M00621)
